Organism: Methanofollis formosanus. Proteins placed by automatic annotation (unreviewed entries).

Member: diphthine synthase (EC 2.1.1.98). Genes: dphB (E2N92_09965, A0A8G1A3F2)
  2-[(3S)-amino-3-carboxypropyl]-L-histidyl-[translation elongation factor 2] + 3 S-adenosyl-L-methionine = diphthine-[translation elongation factor 2] + 3 S-adenosyl-L-homocysteine + 3 H(+) [RHEA:36415]
Member: 2-(3-amino-3-carboxypropyl)histidine synthase (EC 2.5.1.108). Genes: dph2 (E2N92_09600, A0A8G1EH73)
  L-histidyl-[translation elongation factor 2] + S-adenosyl-L-methionine = 2-[(3S)-amino-3-carboxypropyl]-L-histidyl-[translation elongation factor 2] + S-methyl-5'-thioadenosine + H(+) [RHEA:36783]

Pathway: peptidyl-diphthamide biosynthesis (protein modification) in Methanofollis formosanus.
